A KEGG organism pathway
Organism: Alternaria alternata (Eukaryotes > Fungi > Ascomycetes > Dothideomycetes)
Projected from a reference pathway through KEGG orthologs, so not all of it need apply to this organism.

## Reaction sequence 1
(1) Nitrate => Nitrite. Nitrite + NAD+ + H2O <=> Nitrate + NADH + H+ (R00794, EC 1.7.1.1, 1.7.1.2). Catalysed by nitrate reductase (NAD(P)H): CC77DRAFT_937944, CC77DRAFT_993138. Alternatively: Nitrite + NADP+ + H2O <=> Nitrate + NADPH + H+ (R00796, EC 1.7.1.2, 1.7.1.3). Catalysed by nitrate reductase (NAD(P)H): CC77DRAFT_937944, CC77DRAFT_993138.
(2) Nitrite => Ammonia. Ammonia + 3 NAD+ + 2 H2O <=> Nitrite + 3 NADH + 3 H+ (R00787, EC 1.7.1.4). Catalysed by nitrite reductase (NAD(P)H): CC77DRAFT_937904. Alternatively: Ammonia + 3 NADP+ + 2 H2O <=> Nitrite + 3 NADPH + 3 H+ (R00789, EC 1.7.1.4). Catalysed by nitrite reductase (NAD(P)H): CC77DRAFT_937904.

## Further reactions
  Ammonia => L-Glutamine. ATP + L-Glutamate + Ammonia <=> ADP + Orthophosphate + L-Glutamine (R00253, EC 6.3.1.2). Catalysed by glutamine synthetase: CC77DRAFT_1021711, CC77DRAFT_926595.
  L-Glutamate <=> Ammonia. L-Glutamate + NAD+ + H2O <=> 2-Oxoglutarate + Ammonia + NADH + H+ (R00243, EC 1.4.1.2). Catalysed by glutamate dehydrogenase: CC77DRAFT_938842.
  L-Glutamate <=> Ammonia. L-Glutamate + NADP+ + H2O <=> 2-Oxoglutarate + Ammonia + NADPH + H+ (R00248, EC 1.4.1.4). Catalysed by glutamate dehydrogenase (NADP+): CC77DRAFT_1022320.
  L-Glutamine => L-Glutamate. 2 L-Glutamate + NAD+ <=> L-Glutamine + 2-Oxoglutarate + NADH + H+ (R00093, EC 1.4.1.14). Catalysed by glutamate synthase (NADH): CC77DRAFT_261749.
  CO2 => HCO3-. HCO3- + H+ <=> CO2 + H2O (R10092, EC 4.2.1.1). Catalysed by carbonic anhydrase: CC77DRAFT_1059060, CC77DRAFT_87218, CC77DRAFT_937213; carbonic anhydrase: CC77DRAFT_1005543.
  HCO3- + Cyanate => Carbamate. Cyanate + H+ + HCO3- <=> CO2 + Carbamate (R03546, EC 4.2.1.104). Catalysed by cyanate lyase: CC77DRAFT_1011175.
  2-Nitropropane => Nitrite. Ethylnitronate + Oxygen + Reduced FMN <=> Acetaldehyde + Nitrite + FMN + H2O (R00025, EC 1.13.12.16). Catalysed by nitronate monooxygenase: CC77DRAFT_1023703, CC77DRAFT_1034395, CC77DRAFT_854456.
  Formamide => Ammonia + Formate. Formamide + H2O <=> Formate + Ammonia (R00524, EC 3.5.1.49). Catalysed by formamidase: CC77DRAFT_383282.
  Nitrile => Ammonia. Nitrile + 2 H2O <=> Carboxylate + Ammonia (R00540, EC 3.5.5.1). Catalysed by nitrilase: CC77DRAFT_1002285, CC77DRAFT_1029262, CC77DRAFT_1080369, CC77DRAFT_201495, CC77DRAFT_82838.

## Other genes on the map
  CC77DRAFT_1056077: high affinity nitrate transporter NrtB [K02575]

## Compounds on the reference map, across all species
Oxygen; CO2; Ammonia; L-Glutamate; Formate; L-Glutamine; Nitrite; Carbamoyl phosphate; Hydroxylamine; Nitrate; HCO3-; Formamide; Nitric oxide; Nitrogen; Nitrile; Nitrous oxide; Cyanate; Carbamate; Hydrazine; Nitroalkane

This pathway is Nitrogen metabolism - Alternaria alternata.
KEGG pathway aalt00910
Class: Metabolism > Energy metabolism

The biological process of the nitrogen cycle is a complex interplay among many microorganisms catalyzing different reactions, where nitrogen is found in various oxidation states ranging from +5 in nitrate to -3 in ammonia. The core nitrogen cycle involves four reduction pathways and two oxidation pathways. Nitrogen fixation is the process of reducing atmospheric molecular nitrogen to ammonia, a biologically useful reduced form incorporated into amino acids and other vital compounds. The ability of fixing atmospheric nitrogen by the nitrogenase enzyme complex is present in restricted prokaryotes (diazotrophs). The other reduction pathways are assimilatory nitrate reduction and dissimilatory nitrate reduction both for conversion to ammonia, and denitrification. Denitrification is a respiration in which nitrate or nitrite is reduced as a terminal electron acceptor under low oxygen or anoxic conditions, producing gaseous nitrogen compounds (N2, NO and N2O) to the atmosphere. The two oxidation pathways are nitrification and anaerobic ammonium oxidation (anammox). Nitrification is the oxidation of ammonia (NH3) with oxygen into nitrite followed by the oxidation of nitrite into nitrate. The first step is performed by ammonia-oxidizing microorganisms (e.g., Nitrosomonas and Nitrosococcus) and the second step by nitrite-oxidizing microorganisms (e.g., Nitrobacter). Anammox is a biochemical process of oxidizing ammonium (NH4+) into dinitrogen gas (N2) using nitrite as an electron acceptor. It occurs in the anammoxosome, a membrane bound compartment inside the cytoplasm, of anammox bacteria (e.g., Planctomycetes).

## Modules complete in this genome
  Assimilatory nitrate reduction, nitrate => ammonia (M00531)

## Related pathways
  Arginine biosynthesis; Alanine, aspartate and glutamate metabolism; Cyanoamino acid metabolism; Glyoxylate and dicarboxylate metabolism; Methane metabolism
